Protein biosynthesis > ribosome biogenesis > small ribosomal subunit (SSU) > SSU processome > pre-40S ribosomal subunit nuclear assembly > UtpB module > assembly factor (PWP2/UTP1)
Avicennia marina, MapMan bin assignment (PLAZA 5.0)

Identifier: 17.1.3.2.1.3.5
Parent bin: Protein biosynthesis > ribosome biogenesis > small ribosomal subunit (SSU) > SSU processome > pre-40S ribosomal subunit nuclear assembly > UtpB module

Genes assigned to this bin (1):
- MSTRG.22725
